CDP-diacylglycerol biosynthesis in Pedobacter duraquae

Class: Phospholipid metabolism. Proteins placed by automatic annotation (unreviewed entries).

Sub-pathway: CDP-diacylglycerol from sn-glycerol 3-phosphate
Step 3 of 3: phosphatidate cytidylyltransferase (EC 2.7.7.41). Genes: CLV32_4480 (A0A4R6ICB0)
  a 1,2-diacyl-sn-glycero-3-phosphate + CTP + H(+) = a CDP-1,2-diacyl-sn-glycerol + diphosphate [RHEA:16229]
